Fatty acid biosynthesis in Inhella inkyongensis

Class: Lipid metabolism. Proteins placed by automatic annotation (unreviewed entries).

Member: enoyl-[acyl-carrier-protein] reductase (NADH) (EC 1.3.1.9). Genes: HNQ51_001245 (A0A840S338)
  a 2,3-saturated acyl-[ACP] + NAD(+) = a (2E)-enoyl-[ACP] + NADH + H(+) [RHEA:10240]
Member: beta-ketoacyl-[acyl-carrier-protein] synthase III (EC 2.3.1.180). Genes: fabH (HNQ51_001771, A0A840S068)
  malonyl-[ACP] + acetyl-CoA + H(+) = 3-oxobutanoyl-[ACP] + CO2 + CoA [RHEA:12080]
Member: 3-oxoacyl-[acyl-carrier-protein] reductase (EC 1.1.1.100). Genes: HNQ51_001769 (A0A840S2C1)
  a (3R)-hydroxyacyl-[ACP] + NADP(+) = a 3-oxoacyl-[ACP] + NADPH + H(+) [RHEA:17397]
Member: beta-ketoacyl-[acyl-carrier-protein] synthase I (EC 2.3.1.41); beta-ketoacyl-[acyl-carrier-protein] synthase II (EC 2.3.1.179). Genes: HNQ51_001767 (A0A840S407)
  a fatty acyl-[ACP] + malonyl-[ACP] + H(+) = a 3-oxoacyl-[ACP] + holo-[ACP] + CO2 [RHEA:22836]
  (9Z)-hexadecenoyl-[ACP] + malonyl-[ACP] + H(+) = 3-oxo-(11Z)-octadecenoyl-[ACP] + holo-[ACP] + CO2 [RHEA:55040]
Other members. Genes: HNQ51_000780 (A0A840RXQ6), acpP (HNQ51_001768, A0A840S6P0), acpP (HNQ51_003086, A0A840SBN4)
